Organism: Dendroctonus ponderosae. Proteins placed by automatic annotation (unreviewed entries).

Other members. Genes: J3JZA5

Pathway: L-kynurenine degradation (amino-acid degradation) in Dendroctonus ponderosae.
